Organism: Haloplanus rubicundus. Proteins placed by automatic annotation (unreviewed entries).

Sub-pathway: UDP-alpha-D-glucuronate from UDP-alpha-D-glucose
Step 1 of 1: UDP-glucose 6-dehydrogenase (EC 1.1.1.22). Genes: DU500_15325 (A0A345E667)
  UDP-alpha-D-glucose + 2 NAD(+) + H2O = UDP-alpha-D-glucuronate + 2 NADH + 3 H(+) [RHEA:23596]

Pathway: UDP-alpha-D-glucuronate biosynthesis (nucleotide-sugar biosynthesis) in Haloplanus rubicundus.
